L-arginine biosynthesis in Halococcoides cellulosivorans

Class: Amino-acid biosynthesis. Proteins placed by automatic annotation (unreviewed entries).

Sub-pathway: N(2)-acetyl-L-ornithine from L-glutamate
Step 3 of 4: N-acetyl-gamma-glutamyl-phosphate reductase (EC 1.2.1.38). Genes: argC (HARCEL1_01520, A0A2R4WY65)
  N-acetyl-L-glutamate 5-semialdehyde + phosphate + NADP(+) = N-acetyl-L-glutamyl 5-phosphate + NADPH + H(+) [RHEA:21588]

Sub-pathway: carbamoyl phosphate from bicarbonate
Step 1 of 1: carbamoyl-phosphate synthase (glutamine-hydrolyzing) (EC 6.3.5.5). Genes: carA (HARCEL1_03845, A0A2R4WZD8)
  hydrogencarbonate + L-glutamine + 2 ATP + H2O = carbamoyl phosphate + L-glutamate + 2 ADP + phosphate + 2 H(+) [RHEA:18633]
  L-glutamine + H2O = L-glutamate + NH4(+) [RHEA:15889]
Step 1 of 1: carbamoyl-phosphate synthase (glutamine-hydrolyzing) (EC 6.3.5.5); carbamoyl-phosphate synthase (ammonia) (EC 6.3.4.16). Genes: carB (HARCEL1_08495, A0A2R4X1S0)
  hydrogencarbonate + L-glutamine + 2 ATP + H2O = carbamoyl phosphate + L-glutamate + 2 ADP + phosphate + 2 H(+) [RHEA:18633]
  hydrogencarbonate + NH4(+) + 2 ATP = carbamoyl phosphate + 2 ADP + phosphate + 2 H(+) [RHEA:18029]

Sub-pathway: L-arginine from L-ornithine and carbamoyl phosphate
Step 2 of 3: argininosuccinate synthase (EC 6.3.4.5). Genes: argG (HARCEL1_01535, A0A2R4WY68)
  L-citrulline + L-aspartate + ATP = 2-(N(omega)-L-arginino)succinate + AMP + diphosphate + H(+) [RHEA:10932]
Step 3 of 3: argininosuccinate lyase (EC 4.3.2.1). Genes: argH (HARCEL1_01530, A0A2R4X476)
  2-(N(omega)-L-arginino)succinate = fumarate + L-arginine [RHEA:24020]

Not placed at a step:
Member: [amino group carrier protein]-lysine hydrolase (EC 3.5.1.130); [amino group carrier protein]-ornithine hydrolase (EC 3.5.1.132). Genes: lysK (HARCEL1_01505, A0A2R4X471)
  [amino-group carrier protein]-C-terminal-gamma-(L-lysyl)-L-glutamate + H2O = [amino-group carrier protein]-C-terminal-L-glutamate + L-lysine [RHEA:48684]
  [amino-group carrier protein]-C-terminal-gamma-(L-ornithyl)-L-glutamate + H2O = [amino-group carrier protein]-C-terminal-L-glutamate + L-ornithine [RHEA:52676]
Member: [amino-group carrier protein]-L-glutamate 6-kinase (EC 2.7.2.19); [amino-group carrier protein]-L-2-aminoadipate 6-kinase (EC 2.7.2.17). Genes: argB (HARCEL1_01515, A0A2R4WY75)
  [amino-group carrier protein]-C-terminal-gamma-(L-glutamyl)-L-glutamate + ATP = [amino-group carrier protein]-C-terminal-gamma-(5-phospho-L-glutamyl)-L-glutamate + ADP [RHEA:52632]
  [amino-group carrier protein]-C-terminal-N-(1,4-dicarboxybutan-1-yl)-L-glutamine + ATP = [amino-group carrier protein]-C-terminal-N-(1-carboxy-5-phosphooxy-5-oxopentan-1-yl)-L-glutamine + ADP [RHEA:41944]
Member: [amino-group carrier protein]-gamma-(L-ornithyl)-L-glutamate aminotransferase (EC 2.6.1.124); [amino group carrier protein]-gamma-(L-lysyl)-L-glutamate aminotransferase (EC 2.6.1.118). Genes: lysJ (HARCEL1_01510, A0A2R4WY66)
  [amino-group carrier protein]-C-terminal-gamma-(L-ornithyl)-L-glutamate + 2-oxoglutarate = [amino-group carrier protein]-C-terminal-gamma-(L-glutamyl-5-semialdehyde)-L-glutamate + L-glutamate [RHEA:52672]
  [amino-group carrier protein]-C-terminal-gamma-(L-lysyl)-L-glutamate + 2-oxoglutarate = [amino-group carrier protein]-C-terminal-N-(1-carboxy-5-oxopentan-1-yl)-L-glutamine + L-glutamate [RHEA:41952]
